Organism: Solanum lycopersicum
Source: MapMan bin assignment (MapMan store resource 539)

Genes assigned to this bin (1):
- Solyc08g006660

MapMan bin: Vesicle trafficking > retrograde trafficking > vesicle tethering > COG tethering complex > component COG2
Identifier: 22.2.3.1.2
Parent bin: Vesicle trafficking > retrograde trafficking > vesicle tethering > COG tethering complex
